DTDP-L-rhamnose biosynthesis in Flavobacterium frigoris

Class: Carbohydrate biosynthesis. Proteins placed by automatic annotation (unreviewed entries).

Member: dTDP-4-dehydrorhamnose 3,5-epimerase (EC 5.1.3.13). Genes: SAMN05444355_1151 (A0A1H9Q1N4)
  dTDP-4-dehydro-6-deoxy-alpha-D-glucose = dTDP-4-dehydro-beta-L-rhamnose [RHEA:16969]
Member: dTDP-4-dehydrorhamnose reductase (EC 1.1.1.133). Genes: SAMN05444355_11862 (A0A1H9R0C8)
  dTDP-beta-L-rhamnose + NADP(+) = dTDP-4-dehydro-beta-L-rhamnose + NADPH + H(+) [RHEA:21796]
